One subsystem of Gut microbiome atlas model msp_0597, a genome-scale metabolic model of unclassified Clostridiales 5 (metagenomic species pangenome msp_0597): 6 reactions.
The model file names no subsystems; reactions are grouped by the subsystem or pathway that their identifiers have in BiGG, VMH, KEGG or MetaCyc, so a group may be only a fragment of its pathway.

reaction | equation | compartment | EC | gene rule | PMID
ATP:pyridoxal 5'-phosphotransferase | ATP + Pyridoxal -> ADP + Pyridoxal phosphate | cytosol | 2.7.1.35 | - | -
Pyridoxine:NADP+ 4-oxidoreductase | NADPH + H+ + Pyridoxal -> NADP + Pyridoxol | cytosol | 1.1.1.65 | - | -
ATP:pyridoxal 5'-phosphotransferase | ATP + Pyridoxol -> ADP + Pyridoxine phosphate | cytosol | 2.7.1.35 | - | -
ATP:pyridoxal 5'-phosphotransferase | ATP + PM -> ADP + Pyridoxamine phosphate | cytosol | 2.7.1.35 | - | -
O-Phospho-4-hydroxy-L-threonine:2-oxoglutarate aminotransferase | 2-Oxoglutarate + 4-(Phosphonooxy)-threonine <-> L-Glutamate + 2-Oxo-3-hydroxy-4-phosphobutanoate | cytosol | 2.6.1.52 | - | -
O-Phospho-4-hydroxy-L-threonine phospho-lyase (adding water) | H2O + 4-(Phosphonooxy)-threonine -> Phosphate + H+ + 4-Hydroxy-L-threonine | cytosol | 4.2.3.1 | - | -

Subsystem: Vitamin B6 metabolism